L-phenylalanine degradation in Actinomadura spongiicola

Class: Amino-acid degradation. Proteins placed by automatic annotation (unreviewed entries).

Other members. Genes: fahA (D0T12_28105, A0A372G9Q0), fahA (D0T12_22180, A0A372GF69)
